Organism: Mesocricetibacter intestinalis. Proteins placed by automatic annotation (unreviewed entries).

Member: nitrite reductase (cytochrome; ammonia-forming) (EC 1.7.2.2). Genes: nrfA (EDC45_0933, A0A4V3D9M2)
  6 Fe(III)-[cytochrome c] + NH4(+) + 2 H2O = 6 Fe(II)-[cytochrome c] + nitrite + 8 H(+) [RHEA:13089]

Pathway: nitrate reduction (assimilation) (nitrogen metabolism) in Mesocricetibacter intestinalis.
